Lipoprotein biosynthesis (diacylglyceryl transfer) in Metamycoplasma arthritidis 158L3-1

Class: Protein modification. Proteins placed by automatic annotation (unreviewed entries).

Member: phosphatidylglycerol--prolipoprotein diacylglyceryl transferase (EC 2.5.1.145). Genes: lgt (MARTH_orf511, B3PMS8)
  L-cysteinyl-[prolipoprotein] + a 1,2-diacyl-sn-glycero-3-phospho-(1'-sn-glycerol) = an S-1,2-diacyl-sn-glyceryl-L-cysteinyl-[prolipoprotein] + sn-glycerol 1-phosphate + H(+) [RHEA:56712]
